Type II secretion/Type IV pili in Rhodocytophaga rosea 172606-1

Genome GCF_010119975.1 (Bacteroidota); 2 of 27 orthologous groups present.

- PilF, Type IV pilus assembly pilotin PilF, contains TPR repeats (COG3063): GXP67_RS01925 (WP_162441600.1, 1118 aa), GXP67_RS06135 (WP_162442327.1, 388 aa), GXP67_RS16305 (WP_232065241.1, 628 aa), GXP67_RS19590 (WP_162444692.1, 522 aa), GXP67_RS25520 (WP_162445740.1, 740 aa), GXP67_RS29980 (WP_162446548.1, 579 aa), GXP67_RS33490 (WP_162447148.1, 375 aa), GXP67_RS34395 (WP_162447318.1, 586 aa)
- PilJ, PilJ domain of type IV pilus chemoreceptor PilJ (COG6004): GXP67_RS13090 (WP_162443521.1, 492 aa), GXP67_RS19890 (WP_162444745.1, 1616 aa)
Not found in this genome: EpsS (COG6003), FimT (COG4970), GspC (COG3031), GspD (COG1450), GspE (COG2804), GspF (COG1459), GspL (COG4972), GspM (COG3166), GspN (COG6001), GspO (COG1989), GspO (COG2165), GspS (COG6002), ComE (COG4796), PulJ (COG4795), PilO (COG3167), FimV (COG3170), PilA (COG4969), PilE (COG4968), PilT (COG2805), PilV (COG4967), PilW (COG4966), PilX (COG4726), PilY1 (COG3419), PilX2 (COG6006), PilY2 (COG6005)
